EMBL GEMs Thiomicrospira aerophila AL3: Alternate Carbon Metabolism
Organism: Thiomicrospira aerophila AL3
40 reactions and 27 genes.
The model file names no subsystems; reactions are grouped by the subsystem or pathway that their identifiers have in BiGG, VMH, KEGG or MetaCyc, so a group may be only a fragment of its pathway.

reaction | equation | compartment | EC | gene rule | PMID
A5PISO: Arabinose-5-phosphate isomerase | D-Ribulose 5-phosphate <-> D-Arabinose 5-phosphate | cytosol | 5.3.1.13 | WP_006460766.1 | -
ACCOAL: Acetate-CoA ligase (ADP-forming) | ATP + CoA + Propionate (n-C3:0) -> ADP + Phosphate + Propanoyl-CoA | cytosol | 6.2.1.13 | - | -
POR3b: Pyruvate synthase | 2-Oxobutanoate + CoA + Ferredoxin (oxidized form 4:2) <-> CO2 + H+ + Propanoyl-CoA + Ferredoxin (reduced form 4:2) | cytosol | - | - | -
BUTAFDOR: Butyraldehyde:ferredoxin oxidoreductase | Butanal + H2O + Ferredoxin (oxidized form 4:2) <-> Butyrate (n-C4:0) + 3 H+ + Ferredoxin (reduced form 4:2) | cytosol | - | - | -
VOR1b: 4-methyl-2-oxopentaoate dehydrogenase (ferredoxin) | 4-Methyl-2-oxopentanoate + CoA + Ferredoxin (oxidized form 4:2) <-> CO2 + H+ + Isovaleryl-CoA + Ferredoxin (reduced form 4:2) | cytosol | - | - | -
OCOAT2r: 3-oxoacid CoA-transferase (Succinyl-CoA: 3-methylbutanoate) | Succinyl-CoA + 3-Methylbutanoic acid <-> Succinate + Isovaleryl-CoA | cytosol | - | - | -
ACM6PH: N-acetylmuramate 6-phosphate hydrolase | N-acetylmuramate 6-phosphate + H2O -> N-Acetyl-D-glucosamine 6-phosphate + D-Lactate | cytosol | 4.2.1.126 | - | -
AMANAPEr: N-acetylmannosamine 6-phosphate epimerase | N-Acetyl-D-mannosamine 6-phosphate <-> N-Acetyl-D-glucosamine 6-phosphate | cytosol | 5.1.3.9 | - | -
ACNML: N-Acetylneuraminate lyase | N-Acetylneuraminate -> N-Acetyl-D-mannosamine + Pyruvate | cytosol | 4.1.3.3 | - | -
AMANK: N-acetyl-D-mannosamine kinase | N-Acetyl-D-mannosamine + ATP -> N-Acetyl-D-mannosamine 6-phosphate + ADP + H+ | cytosol | 2.7.1.60 | - | -
ALCD1: Alcohol dehydrogenase (methanol) | Methanol + NAD+ <-> Formaldehyde + H+ + NADH | cytosol | 1.1.1.244 | WP_006459665.1 | -
ALCD4: Alcohol dehydrogenase (butanol) | NAD+ + Butanol <-> Butanal + H+ + NADH | cytosol | 1.1.1, 1.1.1.- | WP_006459665.1 | -
ALLTAMH: Allantoate amidohydrolase | Allantoate + 2 H+ + 2 H2O -> CO2 + 2 Ammonium + (-)-Ureidoglycolate | cytosol | 3.5.3.9 | - | -
ARABDI: L-fucose isomerase | D Arabinose <-> D-Ribulose | cytosol | 5.3.1.3 | WP_006460577.1 | -
CDGUNPD: 3,5-cyclic-nucleotide phosphodiesterase | H2O + Cyclic diguanosine monophosphate -> H+ + 5-Phosphoguanylyl(3->5)guanosine | cytosol | - | WP_006460004.1 or WP_006460066.1 or WP_006460067.1 or WP_006460127.1 or WP_006461030.1 | -
G3PD2: Glycerol-3-phosphate dehydrogenase (NADP) | Glycerol 3-phosphate + NADP+ <-> Dihydroxyacetone phosphate + H+ + NADPH | cytosol | 1.1.1.94 | WP_006459464.1 | -
GLCRD: Glucarate dehydratase | D-Glucarate -> 5-Dehydro-4-deoxy-D-glucarate + H2O | cytosol | 4.2.1.40 | - | -
GLCRAL: 5-dehydro-4-deoxyglucarate aldolase | 5-Dehydro-4-deoxy-D-glucarate -> 2-Hydroxy-3-oxopropanoate + Pyruvate | cytosol | 4.1.2.20 | WP_006459449.1 | -
TRSARr: Tartronate semialdehyde reductase | 2-Hydroxy-3-oxopropanoate + H+ + NADH <-> (R)-Glycerate + NAD+ | cytosol | 1.1.1.60 | - | -
HEX7: Hexokinase (D-fructose:ATP) | ATP + D-Fructose -> ADP + D-Fructose 6-phosphate + H+ | cytosol | 2.7.1.4 | WP_006459222.1 | -
MAN6PI: Mannose-6-phosphate isomerase | D-Mannose 6-phosphate <-> D-Fructose 6-phosphate | cytosol | 5.3.1.8 | WP_025299361.1 | -
HPYRRx: Hydroxypyruvate reductase (NADH) | H+ + Hydroxypyruvate + NADH -> (R)-Glycerate + NAD+ | cytosol | 1.1.1.81 | WP_006460820.1 | -
LCADi: Lactaldehyde dehydrogenase | H2O + L-Lactaldehyde + NAD+ -> 2 H+ + L-Lactate + NADH | cytosol | 1.2.1.22 | - | -
LCARS: Lacaldehyde reductase (S-propane-1,2-diol forming) | H+ + L-Lactaldehyde + NADH <-> (S)-Propane-1,2-diol + NAD+ | cytosol | 1.1.1.77 | WP_006460792.1 | -
MCITD: 2-methylcitrate dehydratase | 2-Methylcitrate -> Cis-2-Methylaconitate + H2O | cytosol | 4.2.1.79 | - | -
MICITDr: 2-methylisocitrate dehydratase | Cis-2-Methylaconitate + H2O <-> Methylisocitrate | cytosol | 4.2.1.99 | WP_006460429.1 | -
PGLYCP: Phosphoglycolate phosphatase | 2-Phosphoglycolate + H2O -> Glycolate + Phosphate | cytosol | 3.1.3.18 | WP_006459332.1 or WP_006459634.1 or WP_006460362.1 or WP_006460551.1 | -
PGMT: Phosphoglucomutase | D-Glucose 1-phosphate <-> D-Glucose 6-phosphate | cytosol | 5.4.2.5 | WP_006459468.1 or WP_006459685.1 or WP_006460472.1 | -
PPM: Phosphopentomutase | Alpha-D-Ribose 1-phosphate <-> Alpha-D-Ribose 5-phosphate | cytosol | 5.4.2, 5.4.2.2, 5.4.2.7 | WP_006460472.1 | -
RBK: Ribokinase | ATP + D-Ribose -> ADP + H+ + Alpha-D-Ribose 5-phosphate | cytosol | 2.7.1.15 | WP_006459927.1 | -
UDPG4E: UDPglucose 4-epimerase | UDPglucose <-> UDPgalactose | cytosol | 5.1.3.2 | WP_006459072.1 or WP_006460559.1 | -
AMALT1: Amylomaltase (maltotriose) | Maltose + Maltotriose -> D-Glucose + Maltotetraose | cytosol | 2.4.1.25 | WP_025299380.1 | -
AMALT2: Amylomaltase (maltotetraose) | Maltose + Maltotetraose -> D-Glucose + Maltopentaose | cytosol | 2.4.1.25 | WP_025299380.1 | -
AMALT3: Amylomaltase (maltopentaose) | Maltose + Maltopentaose -> D-Glucose + Maltohexaose | cytosol | 2.4.1.25 | WP_025299380.1 | -
AMALT4: Amylomaltase (maltohexaose) | Maltose + Maltohexaose -> D-Glucose + Maltoheptaose | cytosol | 2.4.1.25 | WP_025299380.1 | -
MOTS4: Maltooligosyltrehalose synthase (maltoheptaose) | Maltoheptaose -> Maltopentaosyltrehalose | cytosol | - | - | -
MOTH4: Maltooligosyltrehalose trehalohydrolase (maltopentaosyltrehalose) | H2O + Maltopentaosyltrehalose -> Maltopentaose + Trehalose | cytosol | - | - | -
MOTS2: Maltooligosyltrehalose synthase (maltopentaose) | Maltopentaose -> Maltotriosyltrehalose | cytosol | - | - | -
MOTH2: Maltooligosyltrehalose trehalohydrolase (maltotriosyltrehalose) | H2O + Maltotriosyltrehalose -> Maltotriose + Trehalose | cytosol | - | - | -
MTI: Maltose trehalose isomerase | Trehalose <-> Maltose | cytosol | 5.4.99.16 | WP_006460150.1 | -